1944635.3 (emmamglass/ProbioticsAndWomensHealth): Fluorobenzoate degradation
Organism: Sutterella seckii
7 reactions and 5 genes.
The model file names no subsystems; reactions are grouped by the subsystem or pathway that their identifiers have in BiGG, VMH, KEGG or MetaCyc, so a group may be only a fragment of its pathway.
The model names genes by KEGG entries, such as xba:C7S18_18470. These are probably homologs, not this organism's own genes.

1. 5-fluoromuconolactone lactonohydrolase (rxn07908_c), EC 3.1.1.45
   5-Fluoromuconolactone + H2O <=> F- + 2 H+ + Maleylacetate  (cytosol)
   Genes: xba:C7S18_18470 or lgl:AO203_08880 or llu:AKJ09_01258 or dpg:DESPIGER_0862

2. 4-fluoromuconolactone lactonohydrolase (rxn07909_c), EC 3.1.1.45
   4-Fluoromuconolactone + H2O <=> 2 H+ + F- + Maleylacetate  (cytosol)
   Genes: xba:C7S18_18470 or lgl:AO203_08880 or llu:AKJ09_01258 or dpg:DESPIGER_0862

3. 4-fluorobenzoate,NADH:oxygen oxidoreductase (1,2-hydroxylating) (rxn07898_c), EC 1.14.12.10
   4-Fluorobenzoate + NADH + O2 + H+ <=> 4-Fluorocyclohexadiene-cis,cis-1,2-diol-1-carboxylate + NAD  (cytosol)
   Genes: hoh:Hoch_5279

4. 2-fluorobenzoate,NADH:oxygen oxidoreductase (1,2-hydroxylating) (rxn07889_c), EC 1.14.12.10
   2-Fluorobenzoate + NADH + O2 + H+ <=> 2-Fluorocyclohexadiene-cis,cis-1,2-diol-1-carboxylate + NAD  (cytosol)
   Genes: hoh:Hoch_5279

5. 3-fluorobenzoate,NADH:oxygen oxidoreductase (1,2-hydroxylating) (rxn07896_c), EC 1.14.12.10
   3-Fluorobenzoate + NADH + O2 + H+ <=> 3-Fluorocyclohexadiene-cis,cis-1,2-diol-1-carboxylate + NAD  (cytosol)
   Genes: hoh:Hoch_5279

6. 2-fluorobenzoate,NADH:oxygen oxidoreductase (1,2-hydroxylating) (rxn07890_c), EC 1.14.12.10
   NADH + O2 + H+ + 2-Fluorobenzoate <=> 6-Fluorocyclohexadiene-cis,cis-1,2-diol-1-carboxylate + NAD  (cytosol)
   Genes: hoh:Hoch_5279

7. 3-fluorobenzoate,NADH:oxygen oxidoreductase (1,2-hydroxylating) (rxn07897_c), EC 1.14.12.10
   NADH + O2 + H+ + 3-Fluorobenzoate <=> 5-Fluorocyclohexadiene-cis,cis-1,2-diol-1-carboxylate + NAD  (cytosol)
   Genes: hoh:Hoch_5279

Genes: xba:C7S18_18470, lgl:AO203_08880, llu:AKJ09_01258, dpg:DESPIGER_0862, hoh:Hoch_5279